Pathway: Caffeine metabolism - Nomia melanderi (Alkali bee)
KEGG pathway nmea00232
Organism: Nomia melanderi (Alkali bee) (Eukaryotes > Animals > Insects > Hymenoptera)
Derived from the reference map by orthology, which does not show that the pathway is active here.
Class: Metabolism > Biosynthesis of other secondary metabolites

Reactions:
* 1-Methylxanthine => 1-Methyluric acid. 1-Methylxanthine + H2O + Oxygen <=> 1-Methyluric acid + Hydrogen peroxide (R07942, EC 1.17.3.2). Catalysed by xanthine dehydrogenase/oxidase: ry (116432714), 116433044.
* 1,7-Dimethylxanthine => 1,7-Dimethyluric acid. 1,7-Dimethylxanthine + Oxygen + H2O <=> 1,7-Dimethyluric acid + Hydrogen peroxide (R07977, EC 1.17.3.2). Catalysed by xanthine dehydrogenase/oxidase: ry, 116433044.
* Theobromine => 3,7-Dimethyluric acid. Theobromine + H2O + Oxygen <=> 3,7-Dimethyluric acid + Hydrogen peroxide (R07978, EC 1.17.3.2). Catalysed by xanthine dehydrogenase/oxidase: ry, 116433044.
* 7-Methylxanthine => 7-Methyluric acid. 7-Methylxanthine + Oxygen + H2O <=> 7-Methyluric acid + Hydrogen peroxide (R07979, EC 1.17.3.2). Catalysed by xanthine dehydrogenase/oxidase: ry, 116433044.
